One subsystem of EMBL GEMs Lactobacillus herbarum TCF032 E4, a genome-scale metabolic model of Lactobacillus herbarum TCF032 E4: 27 reactions and 10 genes.
The model file names no subsystems; reactions are grouped by the subsystem or pathway that their identifiers have in BiGG, VMH, KEGG or MetaCyc, so a group may be only a fragment of its pathway.

reaction | equation | compartment | EC | gene rule | PMID
Acetyl-CoA acyltransferase (hexadecanoyl-CoA), (r) | 3-Oxooctadecanoyl-CoA + Coenzyme A <=> Acetyl-CoA + Palmitoyl-CoA (n-C16:0CoA) | cytosol | - | - | -
Acetyl-CoA C-acetyltransferase | 2 Acetyl-CoA <=> Acetoacetyl-CoA + Coenzyme A | cytosol | 2.3.1.9 | - | -
Acetyl-CoA C-acyltransferase (butanoyl-CoA) (r) | Acetyl-CoA + Butanoyl-CoA <=> 3-Oxohexanoyl-CoA + Coenzyme A | cytosol | 2.3.1.9 | - | -
3-hydroxyacyl-CoA dehydrogenase (3-oxohexanoyl-CoA) | 3-Oxohexanoyl-CoA + H+ + Nicotinamide adenine dinucleotide - reduced <=> (S)-3-Hydroxyhexanoyl-CoA + Nicotinamide adenine dinucleotide | cytosol | 1.1.1.35 | - | -
3-hydroxyacyl-CoA dehydratase (3-hydroxyhexanoyl-CoA) | (S)-3-Hydroxyhexanoyl-CoA <=> H2O + Trans-Hex-2-enoyl-CoA | cytosol | 4.2.1.74 | - | -
Acetyl-CoA C-acyltransferase (hexanoyl-CoA) (r) | Acetyl-CoA + Hexanoyl-CoA (n-C6:0CoA) <=> 3-Oxooctanoyl-CoA + Coenzyme A | cytosol | 2.3.1.9 | - | -
3-hydroxyacyl-CoA dehydrogenase (3-oxooctanoyl-CoA) | 3-Oxooctanoyl-CoA + H+ + Nicotinamide adenine dinucleotide - reduced <=> (S)-3-Hydroxyoctanoyl-CoA + Nicotinamide adenine dinucleotide | cytosol | 1.1.1.35 | - | -
3-hydroxyacyl-CoA dehydratase (3-hydroxyoctanoyl-CoA) | (S)-3-Hydroxyoctanoyl-CoA <=> H2O + Trans-Oct-2-enoyl-CoA | cytosol | 4.2.1.74 | - | -
Acyl-CoA dehydrogenase (octanoyl-CoA) | Flavin adenine dinucleotide oxidized + Octanoyl-CoA (n-C8:0CoA) <=> Flavin adenine dinucleotide reduced + Trans-Oct-2-enoyl-CoA | cytosol | 1.3.99.3 | - | -
Acetyl-CoA C-acyltransferase (tetradecanoyl-CoA) (r) | Acetyl-CoA + Tetradecanoyl-CoA (n-C14:0CoA) <=> 3-Oxohexadecanoyl-CoA + Coenzyme A | cytosol | 2.3.1.9 | - | -
3-hydroxyacyl-CoA dehydrogenase (3-oxohexadecanoyl-CoA) | 3-Oxohexadecanoyl-CoA + H+ + Nicotinamide adenine dinucleotide - reduced <=> (S)-3-Hydroxyhexadecanoyl-CoA + Nicotinamide adenine dinucleotide | cytosol | 1.1.1.35 | - | -
3-hydroxyacyl-CoA dehydratase (3-hydroxyhexadecanoyl-CoA) | (S)-3-Hydroxyhexadecanoyl-CoA <=> H2O + Trans-Hexadec-2-enoyl-CoA | cytosol | 4.2.1.74 | - | -
Acyl-CoA dehydrogenase (hexadecanoyl-CoA) | Flavin adenine dinucleotide oxidized + Palmitoyl-CoA (n-C16:0CoA) <=> Flavin adenine dinucleotide reduced + Trans-Hexadec-2-enoyl-CoA | cytosol | 1.3.99.3 | - | -
3-cis-2-trans-enoyl-CoA isomerase | Hexadecenoyl-CoA (n-C16:1CoA) <=> Trans-Hexadec-2-enoyl-CoA | cytosol | 5.3.3.8 | - | -
Acetyl-CoA carboxylase | Acetyl-CoA + ATP + Bicarbonate => ADP + H+ + Malonyl-CoA + Phosphate | cytosol | 6.4.1.2 | WP_047998913.1 and WP_047999623.1 and WP_047999624.1 and WP_048000949.1 | -
Malonyl-CoA-ACP transacylase | Acyl carrier protein + Malonyl-CoA <=> Coenzyme A + Malonyl-[acyl-carrier protein] | cytosol | 2.3.1.86 | WP_047999618.1 or (WP_047999605.1 and WP_047999618.1) or (WP_047999617.1 and WP_047999618.1) | -
Beta-ketoacyl-ACP synthase | Acetyl-ACP + H+ + Malonyl-[acyl-carrier protein] => Acyl carrier protein + Acetoacetyl-ACP + CO2 | cytosol | 2.3.1.86 | WP_047998911.1 or WP_047999616.1 or WP_047999720.1 | -
Acetyl-CoA ACP transacylase | Acyl carrier protein + Acetyl-CoA <=> Acetyl-ACP + Coenzyme A | cytosol | 2.3.1.86 | WP_047998911.1 or WP_047999616.1 or (WP_047998911.1 and WP_047999617.1) | -
Beta-ketoacyl-ACP synthase (2) | Acetyl-CoA + H+ + Malonyl-[acyl-carrier protein] => Acetoacetyl-ACP + CO2 + Coenzyme A | cytosol | 2.3.1.180 | WP_047998911.1 or WP_047999616.1 | -
Malonyl-ACP decarboxylase | H+ + Malonyl-[acyl-carrier protein] => Acetyl-ACP + CO2 | cytosol | 4.1.1.87 | WP_047998911.1 or WP_047999616.1 or WP_047999720.1 | -
Acyl-CoA dehydrogenase (butanoyl-CoA) | Butanoyl-CoA + Flavin adenine dinucleotide oxidized <=> Crotonoyl-CoA + Flavin adenine dinucleotide reduced | cytosol | 1.3.99.3 | - | -
Acyl-CoA dehydrogenase (tetradecanoyl-CoA) | Flavin adenine dinucleotide oxidized + Tetradecanoyl-CoA (n-C14:0CoA) <=> Flavin adenine dinucleotide reduced + Trans-Tetradec-2-enoyl-CoA | cytosol | 1.3.99.3 | - | -
3-hydroxyacyl-CoA dehydratase (3-hydroxytetradecanoyl-CoA) | (S)-3-Hydroxytetradecanoyl-CoA <=> H2O + Trans-Tetradec-2-enoyl-CoA | cytosol | 4.2.1.74 | - | -
3-cis-2-trans-enoyl-CoA isomerase | Octadecenoyl-CoA (n-C18:1CoA) <=> Trans-Octadec-2-enoyl-CoA | cytosol | 5.3.3.8 | - | -
3-hydroxyacyl-CoA dehydratase (3-hydroxyoctadecanoyl-CoA) | (S)-3-Hydroxyoctadecanoyl-CoA <=> H2O + Trans-Octadec-2-enoyl-CoA | cytosol | 4.2.1.134 | - | -
3-hydroxyacyl-CoA dehydrogenase (3-oxotetradecanoyl-CoA) | 3-Oxotetradecanoyl-CoA + H+ + Nicotinamide adenine dinucleotide - reduced <=> (S)-3-Hydroxytetradecanoyl-CoA + Nicotinamide adenine dinucleotide | cytosol | 1.1.1.35 | - | -
3-hydroxyacyl-CoA dehydrogenase (3-oxooctadecanoyl-CoA), peroxisomal | 3-Oxooctadecanoyl-CoA + H+ + Nicotinamide adenine dinucleotide - reduced <=> (S)-3-Hydroxyoctadecanoyl-CoA + Nicotinamide adenine dinucleotide | cytosol | 1.1.1.35 | - | -

Subsystem: Membrane Lipid Metabolism